Alternate Carbon Metabolism in Hymenobacter swuensis DY53
Subsystem of EMBL GEMs Hymenobacter swuensis DY53, a genome-scale metabolic model of Hymenobacter swuensis DY53. It holds 89 reactions and 78 genes.
The model file names no subsystems; reactions are grouped by the subsystem or pathway that their identifiers have in BiGG, VMH, KEGG or MetaCyc, so a group may be only a fragment of its pathway.

1. 5-dehydro-D-gluconate reductase (5DGLCNR), EC 1.1.1.69
   5-Dehydro-D-gluconate + H+ + NADPH ⇌ D-Gluconate + NADP+  (cytosol)
   Genes: WP_081768528.1

2. Arabinose-5-phosphate isomerase (A5PISO), EC 5.3.1.13
   D-Ribulose 5-phosphate ⇌ D-Arabinose 5-phosphate  (cytosol)
   Genes: WP_081768480.1

3. N-acetylmuramate 6-phosphate hydrolase (ACM6PH), EC 4.2.1.126
   N-acetylmuramate 6-phosphate + H2O → N-Acetyl-D-glucosamine 6-phosphate + D-Lactate  (cytosol)
   Genes: WP_044000812.1

4. N-acetylglucosamine-6-phosphate deacetylase (AGDC), EC 3.5.1.25
   N-Acetyl-D-glucosamine 6-phosphate + H2O → Acetate + D-Glucosamine 6-phosphate  (cytosol)
   Genes: WP_044001054.1

5. Glucosamine-6-phosphate deaminase (G6PDA), EC 3.5.99.6
   D-Glucosamine 6-phosphate + H2O → D-Fructose 6-phosphate + Ammonium  (cytosol)
   Genes: WP_081768563.1

6. Mannose-6-phosphate isomerase (MAN6PI), EC 5.3.1.8
   D-Mannose 6-phosphate ⇌ D-Fructose 6-phosphate  (cytosol)
   Genes: WP_044001698.1

7. N-acetylmannosamine 6-phosphate epimerase (AMANAPEr), EC 5.1.3.9
   N-Acetyl-D-mannosamine 6-phosphate ⇌ N-Acetyl-D-glucosamine 6-phosphate  (cytosol)

8. N-Acetylneuraminate lyase (ACNML), EC 4.1.3.3
   N-Acetylneuraminate → N-Acetyl-D-mannosamine + Pyruvate  (cytosol)

9. N-acetyl-D-mannosamine kinase (AMANK), EC 2.7.1.60
   N-Acetyl-D-mannosamine + ATP → N-Acetyl-D-mannosamine 6-phosphate + ADP + H+  (cytosol)

10. Alcohol dehydrogenase (glycerol) (ALCD19), EC 1.1.1.72
   D-Glyceraldehyde + H+ + NADH ⇌ Glycerol + NAD+  (cytosol)

11. Glycerol kinase (GLYK), EC 2.7.1.30
   ATP + Glycerol → ADP + Glycerol 3-phosphate + H+  (cytosol)
   Genes: WP_044003734.1

12. Glycerol-3-phosphate dehydrogenase (NADP) (G3PD2), EC 1.1.1.94
   Glycerol 3-phosphate + NADP+ ⇌ Dihydroxyacetone phosphate + H+ + NADPH  (cytosol)
   Genes: WP_081768394.1

13. Tagatose-bisphosphate aldolase (TGBPA), EC 4.1.2.40
   D-Tagatose 1,6-biphosphate ⇌ Dihydroxyacetone phosphate + Glyceraldehyde 3-phosphate  (cytosol)

14. Aldehyde dehydrogenase (propanal, NADP) (ALDD3y)
   H2O + NADP+ + Propanal → 2 H+ + NADPH + Propionate (n-C3:0)  (cytosol)
   Genes: WP_044001027.1

15. Acetate-CoA ligase (ADP-forming) (ACCOAL), EC 6.2.1.13
   ATP + CoA + Propionate (n-C3:0) → ADP + Phosphate + Propanoyl-CoA  (cytosol)
   Genes: WP_044001950.1

16. Pyruvate synthase (POR3b)
   2-Oxobutanoate + CoA + Ferredoxin (oxidized form 4:2) ⇌ CO2 + H+ + Propanoyl-CoA + Ferredoxin (reduced form 4:2)  (cytosol)

17. Phosphate acetyltransferase (PTA2), EC 2.3.1.8
   Phosphate + Propanoyl-CoA → CoA + Propanoyl phosphate  (cytosol)
   Genes: WP_044001323.1

18. Propionate kinase (PPAKr), EC 2.7.2.15
   ADP + Propanoyl phosphate ⇌ ATP + Propionate (n-C3:0)  (cytosol)
   Genes: WP_044001320.1

19. Allantoate amidohydrolase (ALLTAMH), EC 3.5.3.9
   Allantoate + 2 H+ + 2 H2O → CO2 + 2 Ammonium + (-)-Ureidoglycolate  (cytosol)
   Genes: WP_044002474.1

20. Altronate hydrolase (ALTRH), EC 4.2.1.7
   D-Altronate → 2-Dehydro-3-deoxy-D-gluconate + H2O  (cytosol)
   Genes: WP_044001652.1

21. 2-dehydro-3-deoxygluconokinase (DDGLK), EC 2.7.1.45
   2-Dehydro-3-deoxy-D-gluconate + ATP → 2-Dehydro-3-deoxy-D-gluconate 6-phosphate + ADP + H+  (cytosol)
   Genes: WP_044001654.1

22. L-fucose isomerase (ARABDI), EC 5.3.1.3
   D Arabinose ⇌ D-Ribulose  (cytosol)
   Genes: WP_081768507.1

23. L-arabinose isomerase (ARAI), EC 5.3.1.4
   L-Arabinose ⇌ L-Ribulose  (cytosol)
   Genes: WP_044002493.1

24. L-ribulokinase (L-ribulose) (RBK_L1), EC 2.7.1.16
   ATP + L-Ribulose → ADP + H+ + L-Ribulose 5-phosphate  (cytosol)
   Genes: WP_052346457.1

25. L-ribulose-phosphate 4-epimerase (RBP4E), EC 5.1.3.4
   L-Ribulose 5-phosphate ⇌ D-Xylulose 5-phosphate  (cytosol)
   Genes: WP_044002495.1

26. 6-phospho-beta-glucosidase (BGLA1)
   H2O + 6pgg c → D-Glucose 6-phosphate + D-Glucose  (cytosol)
   Genes: WP_044002320.1

27. Phosphoglucomutase (PGMT), EC 5.4.2.5
   D-Glucose 1-phosphate ⇌ D-Glucose 6-phosphate  (cytosol)
   Genes: WP_044000554.1 or WP_044002716.1 or WP_052346042.1

28. Alpha,alpha-trehalose-phosphate synthase (UDP-forming) (TRE6PS), EC 2.4.1.15
   D-Glucose 6-phosphate + UDPglucose → H+ + Alpha,alpha'-Trehalose 6-phosphate + UDP  (cytosol)
   Genes: WP_044001821.1

29. Trehalose-6-phosphate hydrolase (TRE6PH), EC 3.2.1.93
   H2O + Alpha,alpha'-Trehalose 6-phosphate → D-Glucose 6-phosphate + D-Glucose  (cytosol)
   Genes: WP_044000879.1 or WP_044001781.1

30. Xylose isomerase (XYLI2), EC 5.3.1.5
   D-Glucose ⇌ D-Fructose  (cytosol)
   Genes: WP_044003575.1

31. Hexokinase (D-fructose:ATP) (HEX7), EC 2.7.1.4
   ATP + D-Fructose → ADP + D-Fructose 6-phosphate + H+  (cytosol)
   Genes: WP_081768347.1 or WP_081768600.1

32. 3,5-cyclic-nucleotide phosphodiesterase (CDGUNPD)
   H2O + Cyclic diguanosine monophosphate → H+ + 5-Phosphoguanylyl(3->5)guanosine  (cytosol)
   Genes: WP_044000298.1 or WP_044000985.1 or WP_044001604.1 or WP_044003447.1

33. Formyl-CoA Transferase (FORCT), EC 2.8.3.16
   Formyl-CoA + Oxalate ⇌ Formate + Oxalyl-CoA  (cytosol)
   Genes: WP_081768603.1

34. A-galactosidase (melibiose) (GALS3), EC 3.2.1.22
   H2O + Melibiose → D-Galactose + D-Glucose  (cytosol)
   Genes: WP_044004209.1

35. Galactokinase (GALKr), EC 2.7.1.6
   ATP + D-Galactose ⇌ ADP + Alpha-D-Galactose 1-phosphate + H+  (cytosol)
   Genes: WP_044002513.1

36. UDPglucose--hexose-1-phosphate uridylyltransferase (UGLT), EC 2.7.7.12
   Alpha-D-Galactose 1-phosphate + UDPglucose ⇌ D-Glucose 1-phosphate + UDPgalactose  (cytosol)
   Genes: WP_044002514.1

37. UDPglucose 4-epimerase (UDPG4E), EC 5.1.3.2
   UDPglucose ⇌ UDPgalactose  (cytosol)
   Genes: WP_044000595.1 or WP_044001742.1 or WP_044001915.1 or WP_052346484.1 or WP_052346693.1 or WP_052346778.1

38. Galactitol-1-phosphate dehydrogenase (GLTPD), EC 1.1.1.251, 1.1.1.
   Galactitol 1-phosphate + NAD+ ⇌ H+ + NADH + D-Tagatose 6-phosphate  (cytosol)

39. Phosphofructokinase (PFK_2), EC 2.7.1.56
   ATP + D-Tagatose 6-phosphate → ADP + H+ + D-Tagatose 1,6-biphosphate  (cytosol)
   Genes: WP_044000958.1 or WP_044001751.1

40. Glucuronate isomerase (D-glucuronate) (GUI1), EC 5.3.1.12
   D-Glucuronate ⇌ D-Fructuronate  (cytosol)
   Genes: WP_044001653.1

41. Mannonate oxidoreductase (MANAO), EC 1.1.1.57
   D-Mannonate + NAD+ ⇌ D-Fructuronate + H+ + NADH  (cytosol)

42. Glucuronate isomerase (D-galacturonate) (GUI2), EC 5.3.1.12
   D-Galacturonate ⇌ D-Tagaturonate  (cytosol)
   Genes: WP_044001653.1

43. Tagaturonate reductase (TAGURr), EC 1.1.1.58
   D-Altronate + NAD+ ⇌ H+ + NADH + D-Tagaturonate  (cytosol)
   Genes: WP_044001651.1

44. Hydroxypyruvate isomerase (HPYRI), EC 5.3.1.22
   Hydroxypyruvate ⇌ 2-Hydroxy-3-oxopropanoate  (cytosol)
   Genes: WP_044001549.1

45. Tartronate semialdehyde reductase (TRSARr), EC 1.1.1.60
   2-Hydroxy-3-oxopropanoate + H+ + NADH ⇌ (R)-Glycerate + NAD+  (cytosol)

46. Hydroxypyruvate reductase (NADH) (HPYRRx), EC 1.1.1.81
   H+ + Hydroxypyruvate + NADH → (R)-Glycerate + NAD+  (cytosol)
   Genes: WP_044002424.1

47. B-galactosidase (LACZ), EC 3.2.1.23
   H2O + Lactose → D-Galactose + D-Glucose  (cytosol)
   Genes: WP_044001855.1 or WP_044002275.1 or WP_044002519.1

48. B-galactosidase (LACZpp), EC 3.2.1.23
   H2O + Lactose → D-Galactose + D-Glucose  (periplasm)
   Genes: WP_044001855.1

49. Lactaldehyde dehydrogenase (LCADi), EC 1.2.1.22
   H2O + L-Lactaldehyde + NAD+ → 2 H+ + L-Lactate + NADH  (cytosol)
   Genes: WP_044001027.1

50. Lacaldehyde reductase (S-propane-1,2-diol forming) (LCARS), EC 1.1.1.77
   H+ + L-Lactaldehyde + NADH ⇌ (S)-Propane-1,2-diol + NAD+  (cytosol)
   Genes: WP_044003478.1

51. Methylmalonyl-CoA mutase (MMM)
   Succinyl-CoA → (S)-Methylmalonyl-CoA  (cytosol)
   Genes: WP_044002901.1

52. Methylmalonyl-CoA decarboxylase (MMCD), EC 4.1.1.9
   H+ + (S)-Methylmalonyl-CoA → CO2 + Propanoyl-CoA  (cytosol)

53. Methylmalonyl-CoA epimerase (MME), EC 5.1.99.1
   (R)-Methylmalonyl-CoA ⇌ (S)-Methylmalonyl-CoA  (cytosol)
   Genes: WP_044001467.1

54. Methylmalonyl-CoA mutase (MMM2), EC 5.4.99.2
   Succinyl-CoA → (R)-Methylmalonyl-CoA  (cytosol)
   Genes: WP_044000729.1 or WP_044002901.1 or (WP_044002899.1 and WP_044002901.1)

55. D-mannonate hydrolyase (MNNH), EC 4.2.1.8
   D-Mannonate → 2-Dehydro-3-deoxy-D-gluconate + H2O  (cytosol)
   Genes: WP_044002593.1

56. Phenylacetate-CoA ligase (PACCOAL), EC 6.2.1.30
   ATP + CoA + Phenylacetic acid → AMP + Phenylacetyl-CoA + Diphosphate  (cytosol)

57. Ring 1,2-phenylacetyl-CoA epoxidase (NADPH) (PACCOAE)
   H+ + NADPH + O2 + Phenylacetyl-CoA → H2O + NADP+ + Ring 1,2-epoxyphenylacetyl-CoA  (cytosol)
   Genes: WP_044001479.1 and WP_044001581.1 and WP_044001582.1 and WP_044004356.1 and WP_044004358.1

58. Ring 1,2-epoxyphenylacetyl-CoA isomerase (oxepin-CoA forming) (REPHACCOAI)
   Ring 1,2-epoxyphenylacetyl-CoA ⇌ 2-oxepin-2(3H)-ylideneacetyl-CoA  (cytosol)
   Genes: WP_044001580.1

59. Oxepin-CoA hydrolase/ 3-oxo-5,6-dehydrosuberyl-CoA semialdehyde dehydrogenase (NADP+) (OXCOAHDH)
   2-oxepin-2(3H)-ylideneacetyl-CoA + 2 H2O + NADP+ → 3-oxo-5,6-dehydrosuberyl-CoA + 2 H+ + NADPH  (cytosol)
   Genes: WP_044004353.1

60. 3-oxo-5,6-dehydrosuberyl-CoA thiolase (OXDHCOAT), EC 2.3.1.223
   3-oxo-5,6-dehydrosuberyl-CoA + CoA → 2,3-dehydroadipyl-CoA + Acetyl-CoA  (cytosol)
   Genes: WP_044001578.1 and WP_044001580.1

61. 2,3-dehydroadipyl-CoA hydratase (DHACOAH), EC 4.2.1.17
   2,3-dehydroadipyl-CoA + H2O ⇌ (3S)-3-Hydroxyadipyl-CoA  (cytosol)

62. 3-hydroxyadipyl-CoA dehydrogenase (NAD+) (HADPCOADH3), EC 1.1.1.35
   (3S)-3-Hydroxyadipyl-CoA + NAD+ ⇌ H+ + NADH + 3-Oxoadipyl-CoA  (cytosol)

63. Phosphoglycolate phosphatase (PGLYCP), EC 3.1.3.18
   2-Phosphoglycolate + H2O → Glycolate + Phosphate  (cytosol)
   Genes: WP_044003298.1 or WP_052346042.1

64. Phosphomannomutase (PMANM), EC 5.4.2.8
   D-Mannose 1-phosphate ⇌ D-Mannose 6-phosphate  (cytosol)
   Genes: WP_044000805.1 or WP_044002623.1

65. Phosphopentomutase 2 (deoxyribose) (PPM2), EC 5.4.2.7
   2-Deoxy-D-ribose 1-phosphate ⇌ 2-Deoxy-D-ribose 5-phosphate  (cytosol)

66. Deoxyribose-phosphate aldolase (DRPA), EC 4.1.2.4
   2-Deoxy-D-ribose 5-phosphate → Acetaldehyde + Glyceraldehyde 3-phosphate  (cytosol)
   Genes: WP_044003207.1

67. Aldehyde dehydrogenase (acetaldehyde, NAD) (ALDD2x), EC 1.2.1.5
   Acetaldehyde + H2O + NAD+ → Acetate + 2 H+ + NADH  (cytosol)
   Genes: WP_044001027.1 or WP_044001658.1 or WP_044003478.1 or WP_081768491.1

68. Aldehyde dehydrogenase (acetaldehyde, NADP) (ALDD2y), EC 1.2.1.5
   Acetaldehyde + H2O + NADP+ → Acetate + 2 H+ + NADPH  (cytosol)
   Genes: WP_044001027.1

69. Sucrose hydrolyzing enzyme (SUCR), EC 3.2.1.48
   H2O + Sucrose → D-Fructose + D-Glucose  (cytosol)
   Genes: WP_044001781.1

70. Alpha,alpha-trehalase (periplasm) (TREHpp), EC 3.2.1.28
   H2O + Trehalose → 2 D-Glucose  (periplasm)
   Genes: WP_052346759.1

71. Xylose isomerase (XYLI1), EC 5.3.1.5
   D-Xylose ⇌ D-Xylulose  (cytosol)
   Genes: WP_044003575.1

72. Xylulokinase (XYLK), EC 2.7.1.17
   ATP + D-Xylulose → ADP + H+ + D-Xylulose 5-phosphate  (cytosol)
   Genes: WP_052346457.1 or WP_052346689.1

73. L-xylulokinase (XYLK2), EC 2.7.1.53
   ATP + L-Xylulose → ADP + H+ + L-Xylulose 5-phosphate  (cytosol)
   Genes: WP_052346457.1

74. L-xylulose 5-phosphate 3-epimerase (X5PL3E), EC 5.1.3.22
   L-Xylulose 5-phosphate → L-Ribulose 5-phosphate  (cytosol)
   Genes: WP_044002495.1

75. Amylomaltase (maltotriose) (AMALT1), EC 2.4.1.25
   Maltose + Maltotriose → D-Glucose + Maltotetraose  (cytosol)
   Genes: WP_081768545.1

76. Amylomaltase (maltotetraose) (AMALT2), EC 2.4.1.25
   Maltose + Maltotetraose → D-Glucose + Maltopentaose  (cytosol)
   Genes: WP_081768545.1

77. Amylomaltase (maltopentaose) (AMALT3), EC 2.4.1.25
   Maltose + Maltopentaose → D-Glucose + Maltohexaose  (cytosol)
   Genes: WP_081768545.1

78. Amylomaltase (maltohexaose) (AMALT4), EC 2.4.1.25
   Maltose + Maltohexaose → D-Glucose + Maltoheptaose  (cytosol)
   Genes: WP_081768545.1

79. Maltodextrin glucosidase (maltoheptaose) (MLTG5), EC 3.2.1.20
   H2O + Maltoheptaose → D-Glucose + Maltohexaose  (cytosol)
   Genes: WP_044001781.1 or WP_044004209.1

80. Maltodextrin glucosidase (maltohexaose) (MLTG4), EC 3.2.1.20
   H2O + Maltohexaose → D-Glucose + Maltopentaose  (cytosol)
   Genes: WP_044001781.1 or WP_044004209.1

81. Maltodextrin glucosidase (maltopentaose) (MLTG3), EC 3.2.1.74
   H2O + Maltopentaose → D-Glucose + Maltotetraose  (cytosol)
   Genes: WP_044001781.1 or WP_044004209.1

82. Maltodextrin glucosidase (maltotetraose) (MLTG2)
   H2O + Maltotetraose → D-Glucose + Maltotriose  (cytosol)
   Genes: WP_044001781.1 or WP_044004209.1

83. Maltodextrin glucosidase (maltotriose) (MLTG1), EC 3.2.1.20
   H2O + Maltotriose → D-Glucose + Maltose  (cytosol)
   Genes: WP_044001781.1 or WP_044004209.1

84. Maltose trehalose isomerase (MTI), EC 5.4.99.16
   Trehalose ⇌ Maltose  (cytosol)
   Genes: WP_052346182.1 or WP_052346242.1

85. Maltooligosyltrehalose synthase (maltopentaose) (MOTS2)
   Maltopentaose → Maltotriosyltrehalose  (cytosol)

86. Maltooligosyltrehalose trehalohydrolase (maltotriosyltrehalose) (MOTH2)
   H2O + Maltotriosyltrehalose → Maltotriose + Trehalose  (cytosol)
   Genes: WP_044002694.1

87. Alpha,alpha-trehalase (TREH), EC 3.2.1.28
   H2O + Trehalose → 2 D-Glucose  (cytosol)
   Genes: WP_052346759.1

88. Maltooligosyltrehalose synthase (maltoheptaose) (MOTS4)
   Maltoheptaose → Maltopentaosyltrehalose  (cytosol)

89. Maltooligosyltrehalose trehalohydrolase (maltopentaosyltrehalose) (MOTH4)
   H2O + Maltopentaosyltrehalose → Maltopentaose + Trehalose  (cytosol)
   Genes: WP_044002694.1

Genes: WP_081768528.1, WP_081768480.1, WP_044001950.1, WP_044000812.1, WP_044001054.1, WP_044001027.1, WP_044001658.1, WP_044003478.1, WP_081768491.1, WP_044002474.1, WP_044001652.1, WP_081768545.1, WP_081768507.1, WP_044002493.1, WP_044002320.1, WP_044000298.1, WP_044000985.1, WP_044001604.1, WP_044003447.1, WP_044001654.1, WP_044003207.1, WP_081768603.1, WP_081768394.1, WP_081768563.1, WP_044002513.1, WP_044004209.1, WP_044003734.1, WP_044001653.1, WP_081768347.1, WP_081768600.1, WP_044001549.1, WP_044002424.1, WP_044001855.1, WP_044002275.1, WP_044002519.1, WP_044001698.1, WP_044001781.1, WP_044001467.1, WP_044002901.1, WP_044000729.1, WP_044002899.1, WP_044002593.1, WP_044002694.1, WP_052346182.1, WP_052346242.1, WP_044004353.1, WP_044001578.1, WP_044001580.1, WP_044001479.1, WP_044001581.1, WP_044001582.1, WP_044004356.1, WP_044004358.1, WP_044000958.1, WP_044001751.1, WP_044003298.1, WP_052346042.1, WP_044000554.1, WP_044002716.1, WP_044000805.1, WP_044002623.1, WP_044001320.1, WP_044001323.1, WP_052346457.1, WP_044002495.1, WP_044001651.1, WP_044000879.1, WP_044001821.1, WP_052346759.1, WP_044000595.1, WP_044001742.1, WP_044001915.1, WP_052346484.1, WP_052346693.1, WP_052346778.1, WP_044002514.1, WP_044003575.1, WP_052346689.1